Base excision repair - Marinicellulosiphila megalodicopiae
KEGG pathway mmeg03410
Organism: Marinicellulosiphila megalodicopiae (Prokaryotes > Bacteria > other Gammaproteobacteria > Marinicellulosiphila)
Projected from a reference pathway through KEGG orthologs, so not all of it need apply to this organism.
Only part of this genome's gene assignments is listed here.
Class: Genetic Information Processing > Replication and repair

[Genes]
TYM08_P1674: DNA ligase (NAD+) [K01972; EC 6.5.1.2]
